# Protein biosynthesis > organelle machinery > translation elongation > elongation factor (EF-Tu)

Organism: Beta vulgaris
Source: MapMan bin assignment (PLAZA 5.0)

Genes assigned to this bin (2):
- EL10Ac2g03731
- EL10Ac5g10647

Identifier: 17.7.4.1
Parent bin: Protein biosynthesis > organelle machinery > translation elongation
